Glycerophospholipid metabolism in Roseovarius pacificus

Class: Membrane lipid metabolism. Proteins placed by automatic annotation (unreviewed entries).

Member: glycerol-3-phosphate dehydrogenase [NAD(P)(+)] (EC 1.1.1.94); glycerol-3-phosphate dehydrogenase (NAD(+)) (EC 1.1.1.8). Genes: gpsA (SAMN05444398_106192, A0A1M7E4U7)
  sn-glycerol 3-phosphate + NAD(+) = dihydroxyacetone phosphate + NADH + H(+) [RHEA:11092]
  sn-glycerol 3-phosphate + NADP(+) = dihydroxyacetone phosphate + NADPH + H(+) [RHEA:11096]
